A KEGG organism pathway
Organism: Stackebrandtia nassauensis (Prokaryotes > Bacteria > Actinomycetota > Stackebrandtia)
Genes are placed on KEGG's reference pathway by orthology. The organism may not use every step.

Reactions:
  Dolichyl phosphate D-mannose + [Protein]-L-serine <=> Dolichyl phosphate + G13027 (R07620, EC 2.4.1.109). Catalysed by dolichyl-phosphate-mannose-protein mannosyltransferase: Snas_5721.

This pathway is Other types of O-glycan biosynthesis - Stackebrandtia nassauensis.
KEGG pathway sna00514
Class: Metabolism > Glycan biosynthesis and metabolism

O-linked glycosylation is the attachment of monosaccharides to the hydroxyl groups of amino acids, mostly serine and threonine, and is found in eukaryotes, archaea and bacteria. O-glycans exhibit diverse types of modifications where the innermost monosaccharide is N-acetylgalactosamine (map00512), mannose in mammals (map00515), and others (this map) including N-acetylglucosamine, fucose, glucose, galactose, mannose in yeast and arabinose in plants.
